RNA degradation - Corynebacterium pseudotuberculosis Ft_2193/67
KEGG pathway cpsf03018
Organism: Corynebacterium pseudotuberculosis Ft_2193/67 (Prokaryotes > Bacteria > Actinomycetota > Corynebacterium)
The steps and any description are KEGG's general ones. This genome's genes are matched to them by orthology.
Class: Genetic Information Processing > Folding, sorting and degradation

The correct processing, quality control and turnover of cellular RNA molecules are critical to many aspects in the expression of genetic information. In eukaryotes, two major pathways of mRNA decay exist and both pathways are initiated by poly(A) shortening of the mRNA. In the 5' to 3' pathway, this is followed by decapping which then permits the 5' to 3' exonucleolytic degradation of transcripts. In the 3' to 5' pathway, the exosome, a large multisubunit complex, plays a key role. The exosome exists in archaeal cells, too. In bacteria, endoribonuclease E, a key enzyme involved in RNA decay and processing, organizes a protein complex called degradosome. RNase E or R interacts with the phosphate-dependent exoribonuclease polynucleotide phosphorylase, DEAD-box helicases, and additional factors in the RNA-degrading complex.

[Genes]
CPTC_02181: Ribonuclease E [K08300; EC 3.1.26.12]
CPTC_01258: Enolase [K01689; EC 4.2.1.11]
CPTC_01841: Polyribonucleotide nucleotidyltransferase [K00962; EC 2.7.7.8]
CPTC_01356: Cold-shock DEAD-box protein [K05592; EC 5.6.2.7]
CPTC_01383: Transcription termination factor Rho [K03628]
CPTC_01836: Zn-dependent hydrolase, RNA-metabolising, CPSF 100 kDa -like protein [K12574; EC 3.1.-.-]
CPTC_00910: Chaperone protein DnaK [K04043]
CPTC_00234: Heat shock protein 60 family chaperone GroEL [K04077; EC 5.6.1.7]
CPTC_01011: Heat shock protein 60 family chaperone GroEL [K04077; EC 5.6.1.7]
CPTC_01014: Polyphosphate kinase 2 [K22468; EC 2.7.4.34]
CPTC_01229: hypothetical protein [K22468; EC 2.7.4.34]
CPTC_00692: tRNA nucleotidyltransferase [K00974; EC 2.7.7.72, 3.1.3.-, 3.1.4.-]
